Sphfalx0007s0142 targets
Sphagnum fallax, PlantRegMap

Method: promoter scan with the factor's binding motif, no further support

Genes with the motif in their promoter (341):
Sphfalx0000s0004, Sphfalx0000s0286, Sphfalx0000s0390, Sphfalx0000s0398, Sphfalx0000s0432, Sphfalx0000s0482, Sphfalx0000s0541, Sphfalx0000s0578, Sphfalx0000s0629, Sphfalx0000s0650, Sphfalx0000s0698, Sphfalx0000s0780, Sphfalx0001s0020, Sphfalx0001s0300, Sphfalx0001s0315, Sphfalx0001s0392, Sphfalx0001s0441, Sphfalx0002s0013, Sphfalx0002s0018, Sphfalx0002s0129, Sphfalx0002s0276, Sphfalx0002s0425, Sphfalx0003s0022, Sphfalx0003s0031, Sphfalx0003s0071,
Sphfalx0003s0128, Sphfalx0003s0148, Sphfalx0003s0304, Sphfalx0003s0391, Sphfalx0004s0030, Sphfalx0004s0090, Sphfalx0004s0179, Sphfalx0004s0260, Sphfalx0004s0263, Sphfalx0004s0369, Sphfalx0005s0238, Sphfalx0005s0244, Sphfalx0005s0278, Sphfalx0006s0040, Sphfalx0006s0055, Sphfalx0006s0077, Sphfalx0006s0307, Sphfalx0006s0326, Sphfalx0006s0360, Sphfalx0006s0397, Sphfalx0007s0233, Sphfalx0007s0298, Sphfalx0008s0058, Sphfalx0008s0068, Sphfalx0008s0108,
Sphfalx0008s0143, Sphfalx0009s0093, Sphfalx0009s0131, Sphfalx0009s0132, Sphfalx0009s0186, Sphfalx0009s0235, Sphfalx0010s0035, Sphfalx0010s0067, Sphfalx0010s0278, Sphfalx0011s0026, Sphfalx0011s0051, Sphfalx0011s0063, Sphfalx0011s0077, Sphfalx0011s0103, Sphfalx0011s0115, Sphfalx0011s0201, Sphfalx0011s0249, Sphfalx0012s0053, Sphfalx0012s0251, Sphfalx0012s0252, Sphfalx0013s0007, Sphfalx0014s0132, Sphfalx0014s0144, Sphfalx0015s0071, Sphfalx0015s0108,
Sphfalx0015s0183, Sphfalx0015s0208, Sphfalx0016s0001, Sphfalx0016s0183, Sphfalx0016s0265, Sphfalx0017s0029, Sphfalx0017s0083, Sphfalx0017s0106, Sphfalx0018s0026, Sphfalx0018s0190, Sphfalx0018s0250, Sphfalx0019s0085, Sphfalx0019s0147, Sphfalx0019s0148, Sphfalx0019s0164, Sphfalx0020s0106, Sphfalx0020s0239, Sphfalx0020s0241, Sphfalx0021s0036, Sphfalx0021s0062, Sphfalx0021s0128, Sphfalx0021s0129, Sphfalx0022s0022, Sphfalx0022s0030, Sphfalx0023s0070,
Sphfalx0023s0192, Sphfalx0024s0042, Sphfalx0025s0011, Sphfalx0025s0015, Sphfalx0025s0035, Sphfalx0025s0078, Sphfalx0025s0111, Sphfalx0025s0211, Sphfalx0026s0081, Sphfalx0027s0142, Sphfalx0028s0002, Sphfalx0028s0028, Sphfalx0028s0045, Sphfalx0028s0095, Sphfalx0028s0110, Sphfalx0028s0111, Sphfalx0028s0151, Sphfalx0029s0087, Sphfalx0029s0106, Sphfalx0029s0107, Sphfalx0029s0110, Sphfalx0030s0161, Sphfalx0030s0162, Sphfalx0030s0170, Sphfalx0032s0053,
Sphfalx0032s0055, Sphfalx0032s0071, Sphfalx0032s0189, Sphfalx0032s0190, Sphfalx0033s0054, Sphfalx0034s0012, Sphfalx0034s0029, Sphfalx0034s0117, Sphfalx0034s0159, Sphfalx0035s0033, Sphfalx0035s0074, Sphfalx0035s0103, Sphfalx0036s0023, Sphfalx0036s0066, Sphfalx0037s0004, Sphfalx0037s0038, Sphfalx0038s0077, Sphfalx0038s0078, Sphfalx0040s0087, Sphfalx0040s0124, Sphfalx0040s0152, Sphfalx0040s0188, Sphfalx0041s0126, Sphfalx0042s0028, Sphfalx0042s0036,
Sphfalx0042s0056, Sphfalx0042s0073, Sphfalx0042s0145, Sphfalx0043s0047, Sphfalx0043s0063, Sphfalx0043s0071, Sphfalx0043s0129, Sphfalx0044s0053, Sphfalx0044s0096, Sphfalx0045s0112, Sphfalx0046s0076, Sphfalx0047s0025, Sphfalx0048s0005, Sphfalx0048s0094, Sphfalx0048s0118, Sphfalx0049s0015, Sphfalx0049s0065, Sphfalx0050s0009, Sphfalx0050s0098, Sphfalx0051s0046, Sphfalx0051s0047, Sphfalx0051s0058, Sphfalx0052s0039, Sphfalx0052s0099, Sphfalx0052s0108,
Sphfalx0054s0014, Sphfalx0054s0023, Sphfalx0054s0034, Sphfalx0056s0105, Sphfalx0058s0029, Sphfalx0058s0059, Sphfalx0060s0001, Sphfalx0060s0016, Sphfalx0060s0061, Sphfalx0062s0133, Sphfalx0063s0052, Sphfalx0063s0054, Sphfalx0063s0073, Sphfalx0063s0078, Sphfalx0065s0089, Sphfalx0067s0029, Sphfalx0067s0057, Sphfalx0069s0024, Sphfalx0069s0083, Sphfalx0072s0025, Sphfalx0074s0020, Sphfalx0075s0029, Sphfalx0076s0070, Sphfalx0077s0075, Sphfalx0077s0076,
Sphfalx0081s0006, Sphfalx0081s0096, Sphfalx0081s0106, Sphfalx0082s0096, Sphfalx0084s0043, Sphfalx0085s0035, Sphfalx0087s0013, Sphfalx0087s0018, Sphfalx0088s0084, Sphfalx0090s0105, Sphfalx0091s0072, Sphfalx0091s0094, Sphfalx0093s0064, Sphfalx0095s0013, Sphfalx0095s0052, Sphfalx0096s0060, Sphfalx0097s0004, Sphfalx0098s0017, Sphfalx0099s0046, Sphfalx0100s0007, Sphfalx0100s0010, Sphfalx0100s0041, Sphfalx0101s0016, Sphfalx0103s0039, Sphfalx0103s0055,
Sphfalx0105s0039, Sphfalx0107s0021, Sphfalx0108s0081, Sphfalx0109s0014, Sphfalx0111s0033, Sphfalx0112s0007, Sphfalx0112s0018, Sphfalx0115s0028, Sphfalx0115s0046, Sphfalx0116s0026, Sphfalx0118s0014, Sphfalx0118s0019, Sphfalx0118s0059, Sphfalx0119s0040, Sphfalx0119s0069, Sphfalx0120s0024, Sphfalx0122s0006, Sphfalx0123s0004, Sphfalx0123s0037, Sphfalx0124s0040, Sphfalx0125s0003, Sphfalx0126s0020, Sphfalx0127s0049, Sphfalx0130s0008, Sphfalx0130s0049,
Sphfalx0133s0013, Sphfalx0134s0054, Sphfalx0135s0054, Sphfalx0136s0016, Sphfalx0138s0020, Sphfalx0138s0050, Sphfalx0140s0013, Sphfalx0141s0010, Sphfalx0141s0011, Sphfalx0141s0067, Sphfalx0141s0068, Sphfalx0142s0030, Sphfalx0144s0022, Sphfalx0144s0047, Sphfalx0147s0041, Sphfalx0148s0029, Sphfalx0149s0001, Sphfalx0149s0005, Sphfalx0149s0052, Sphfalx0151s0005, Sphfalx0151s0040, Sphfalx0152s0021, Sphfalx0152s0030, Sphfalx0156s0031, Sphfalx0157s0008,
Sphfalx0157s0018, Sphfalx0157s0029, Sphfalx0158s0026, Sphfalx0161s0022, Sphfalx0161s0024, Sphfalx0162s0031, Sphfalx0162s0043, Sphfalx0165s0018, Sphfalx0167s0039, Sphfalx0168s0006, Sphfalx0170s0015, Sphfalx0171s0048, Sphfalx0176s0001, Sphfalx0176s0042, Sphfalx0184s0002, Sphfalx0188s0026, Sphfalx0192s0006, Sphfalx0192s0009, Sphfalx0192s0027, Sphfalx0193s0035, Sphfalx0195s0025, Sphfalx0198s0028, Sphfalx0199s0006, Sphfalx0202s0031, Sphfalx0204s0004,
Sphfalx0206s0033, Sphfalx0208s0032, Sphfalx0209s0032, Sphfalx0214s0010, Sphfalx0214s0021, Sphfalx0215s0019, Sphfalx0215s0027, Sphfalx0218s0013, Sphfalx0219s0011, Sphfalx0219s0018, Sphfalx0219s0019, Sphfalx0220s0034, Sphfalx0225s0001, Sphfalx0229s0010, Sphfalx0233s0015, Sphfalx0234s0025, Sphfalx0244s0010, Sphfalx0247s0005, Sphfalx0248s0013, Sphfalx0256s0004, Sphfalx0260s0002, Sphfalx0261s0005, Sphfalx0270s0003, Sphfalx0274s0011, Sphfalx0277s0004,
Sphfalx0281s0023, Sphfalx0284s0001, Sphfalx0286s0005, Sphfalx0295s0009, Sphfalx0298s0008, Sphfalx0301s0001, Sphfalx0327s0013, Sphfalx0337s0008, Sphfalx0348s0008, Sphfalx0351s0010, Sphfalx0354s0011, Sphfalx0363s0003, Sphfalx0377s0008, Sphfalx0395s0006, Sphfalx0701s0001, Sphfalx1108s0001
